Nitrotoluene degradation in Streptococcus sinensis
Subsystem of 176090.4 (emmamglass/ProbioticsAndWomensHealth), a genome-scale metabolic model of Streptococcus sinensis. It holds 3 reactions and 1 gene.
The model file names no subsystems; reactions are grouped by the subsystem or pathway that their identifiers have in BiGG, VMH, KEGG or MetaCyc, so a group may be only a fragment of its pathway.
Identifiers like ccyn:CGC48_05255 are KEGG genes, often of other species, which seem to stand in for this genome's matching genes.

1. rxn07804, EC 1.-.-.-
   Trinitrotoluene + 2 NADPH + 2 H+ <=> 4-Hydroxylamino-2,6-dinitrotoluene + H2O + 2 NADP  (cytosol)
   Genes: ccyn:CGC48_05255

2. rxn07807, EC 1.-.-.-
   2 NADH + 2 H+ + Trinitrotoluene <=> H2O + 2 NAD + 4-Hydroxylamino-2,6-dinitrotoluene  (cytosol)
   Genes: ccyn:CGC48_05255

3. rxn07832, EC 1.-.-.-
   2 NADH + 2 H+ + Trinitrotoluene <=> 2-Hydroxylamino-4,6-dinitrotoluene + H2O + 2 NAD  (cytosol)
   Genes: ccyn:CGC48_05255